Galactose metabolism in Staphylococcus cohnii hu 01
Subsystem of AGORA2 Staphylococcus cohnii hu 01, a genome-scale metabolic model of Staphylococcus cohnii hu 01, version 2.01. It holds 5 reactions and 11 genes.

1. 2-dehydro-3-deoxy-6-phosphogalactonate aldolase (DDPGALA), EC 4.1.2.21
   2-Dehydro-3-deoxy-D-galactonate 6-phosphate ⇌ Glyceraldehyde 3-phosphate + Pyruvate  (cytosol)
   Genes: g.213837.CDS.4535

2. Galactose-1-Phosphate Uridylyltransferase (GALT), EC 2.7.7.10, 2.7.7.64
   D-galactopyranose 1-phosphate + proton + UTP ⇌ Diphosphate + UDP-D-galactose(2-)  (cytosol)
   Genes: g.213837.CDS.686

3. UDPglucose 4-Epimerase (UDPG4E), EC 5.1.3.2
   UDPglucose ⇌ UDP-D-galactose(2-)  (cytosol)
   Genes: g.213837.CDS.3676 or g.213837.CDS.3950 or g.213837.CDS.2720 or g.213837.CDS.5129 or g.213837.CDS.1577

4. UTP-Glucose-1-Phosphate Uridylyltransferase (GALU), EC 2.7.7.9
   D-Glucose 1-phosphate + proton + UTP ⇌ Diphosphate + UDPglucose  (cytosol)
   Genes: g.213837.CDS.2370 or g.213837.CDS.693

5. b-galactosidase (LACZ), EC 3.2.1.23
   Water + Lactose → D-Galactose + D-glucose  (cytosol)
   Genes: (g.213837.CDS.3790 or g.213837.CDS.4425) or (g.213837.CDS.3790 or g.213837.CDS.4425)